Lanosterol biosynthesis in Obba rivulosa

Class: Terpene metabolism. Proteins placed by automatic annotation (unreviewed entries).

Sub-pathway: lanosterol from farnesyl diphosphate
Step 1 of 3: squalene synthase (EC 2.5.1.21). Genes: OBBRIDRAFT_229659 (A0A8E2DUV4)
  2 (2E,6E)-farnesyl diphosphate + NADPH + H(+) = squalene + 2 diphosphate + NADP(+) [RHEA:32295]
  2 (2E,6E)-farnesyl diphosphate + NADH + H(+) = squalene + 2 diphosphate + NAD(+) [RHEA:32299]
Step 2 of 3: squalene monooxygenase (EC 1.14.14.17). Genes: OBBRIDRAFT_890089 (A0A8E2ARX3)
  squalene + reduced [NADPH--hemoprotein reductase] + O2 = (S)-2,3-epoxysqualene + oxidized [NADPH--hemoprotein reductase] + H2O + H(+) [RHEA:25282]
